# Redox homeostasis > glutathione-based redox regulation > glutathione S-transferase activities > class tau glutathione S-transferase

Organism: Malus domestica
Source: MapMan bin assignment (PLAZA 5.0)

Genes assigned to this bin (45):
- MD00G1136300
- MD02G1236000
- MD02G1236100
- MD04G1033800
- MD04G1139400
- MD04G1139500
- MD04G1139600
- MD05G1184200
- MD05G1184300
- MD05G1184400
- MD05G1184600
- MD05G1209700
- MD05G1210000
- MD05G1210100
- MD05G1210200
- MD05G1210400
- MD05G1210600
- MD05G1210700
- MD05G1211000
- MD05G1211100
- MD05G1211300
- MD06G1192000
- MD06G1192100
- MD09G1279700
- MD10G1172100
- MD10G1172200
- MD10G1172300
- MD10G1196300
- MD10G1196500
- MD10G1196800
- MD10G1196900
- MD10G1197100
- MD13G1081900
- MD13G1082000
- MD13G1082200
- MD13G1227600
- MD14G1232100
- MD14G1232200
- MD16G1011600
- MD16G1081100
- MD16G1232800
- MD16G1232900
- MD16G1233100
- MD17G1271700
- MD17G1286500

Identifier: 10.3.3.3
Parent bin: Redox homeostasis > glutathione-based redox regulation > glutathione S-transferase activities
